Pavir.J727000 targets
Panicum virgatum, PlantRegMap

Genes with the motif in their promoter (446):
Pavir.2KG285600, Pavir.7KG320700, Pavir.5KG605100, Pavir.7KG195000, Pavir.J229400, Pavir.3KG340200, Pavir.5NG309900, Pavir.3NG226900, Pavir.5KG614600, Pavir.1KG101600, Pavir.1NG383200, Pavir.7NG448900, Pavir.7KG398100, Pavir.9NG427300, Pavir.9NG689000, Pavir.5NG238000, Pavir.5NG283500, Pavir.4KG327600, Pavir.9NG641600, Pavir.1NG219700, Pavir.6KG379600, Pavir.9NG234400, Pavir.9NG409300, Pavir.1NG218000, Pavir.5KG002400,
Pavir.6KG062800, Pavir.9NG816500, Pavir.3KG514000, Pavir.6KG143100, Pavir.1NG534800, Pavir.4KG018600, Pavir.5NG586900, Pavir.3KG018800, Pavir.7NG433900, Pavir.8KG398600, Pavir.9KG612900, Pavir.2NG115900, Pavir.J576400, Pavir.2NG446900, Pavir.1KG044600, Pavir.J019800, Pavir.6KG037500, Pavir.3KG555600, Pavir.1NG007300, Pavir.J104800, Pavir.9NG004400, Pavir.3KG338300, Pavir.4NG085600, Pavir.7NG248700, Pavir.5NG310300,
Pavir.4KG159700, Pavir.6KG076400, Pavir.9NG560700, Pavir.7KG251800, Pavir.J579800, Pavir.2KG310500, Pavir.9NG332200, Pavir.6KG296700, Pavir.9KG142600, Pavir.8NG049800, Pavir.5KG127000, Pavir.5NG039900, Pavir.9NG134300, Pavir.5KG214000, Pavir.J635400, Pavir.8NG003800, Pavir.4KG326700, Pavir.3NG038500, Pavir.5NG373900, Pavir.9KG089300, Pavir.6NG032400, Pavir.2KG497900, Pavir.5NG196400, Pavir.5KG002200, Pavir.2NG568300,
Pavir.6KG092100, Pavir.6NG135300, Pavir.1NG333800, Pavir.9KG581500, Pavir.8KG093700, Pavir.4NG033200, Pavir.5NG488900, Pavir.1NG042200, Pavir.3KG110900, Pavir.7KG105300, Pavir.1NG406100, Pavir.9KG039200, Pavir.9NG633300, Pavir.6KG299700, Pavir.5NG479300, Pavir.2NG043900, Pavir.3KG522600, Pavir.3KG169500, Pavir.6KG221200, Pavir.1KG493700, Pavir.7KG023300, Pavir.3KG575900, Pavir.1NG469100, Pavir.6NG185500, Pavir.5KG095100,
Pavir.5KG707000, Pavir.3NG181700, Pavir.J639900, Pavir.3KG227900, Pavir.4NG086100, Pavir.6KG019300, Pavir.2KG553700, Pavir.6NG068900, Pavir.5KG547000, Pavir.7NG402900, Pavir.2NG439300, Pavir.5KG655700, Pavir.8KG258100, Pavir.4NG011100, Pavir.8KG231100, Pavir.1KG122500, Pavir.9NG563000, Pavir.3KG550300, Pavir.6KG033500, Pavir.1KG342600, Pavir.5KG167500, Pavir.5KG180700, Pavir.8NG268600, Pavir.J710700, Pavir.9NG567800,
Pavir.5KG718000, Pavir.4KG014900, Pavir.5KG291800, Pavir.2NG216900, Pavir.9NG821900, Pavir.2NG609700, Pavir.9KG128300, Pavir.5NG536500, Pavir.1NG254000, Pavir.9KG154700, Pavir.5KG592300, Pavir.J715600, Pavir.8KG062800, Pavir.3KG389200, Pavir.3KG114600, Pavir.J069600, Pavir.8NG026600, Pavir.1KG354600, Pavir.7NG265000, Pavir.7KG283100, Pavir.6NG245600, Pavir.9NG696700, Pavir.7NG209500, Pavir.2NG147400, Pavir.6KG230200,
Pavir.3KG207200, Pavir.6KG168300, Pavir.5KG665500, Pavir.6KG214400, Pavir.8NG031700, Pavir.9NG018100, Pavir.7NG119000, Pavir.8NG048900, Pavir.1NG107300, Pavir.2KG510400, Pavir.3KG186000, Pavir.7NG246000, Pavir.4NG114600, Pavir.1NG473800, Pavir.5NG638800, Pavir.7NG336000, Pavir.3NG190500, Pavir.6NG074200, Pavir.2NG555900, Pavir.7NG317300, Pavir.8KG041000, Pavir.5KG555600, Pavir.3KG461100, Pavir.8NG306800, Pavir.4NG112100,
Pavir.3NG311200, Pavir.9NG852200, Pavir.J609700, Pavir.7KG339200, Pavir.7NG276400, Pavir.9NG665600, Pavir.7NG318500, Pavir.2KG024900, Pavir.2KG565300, Pavir.J145200, Pavir.J256200, Pavir.1NG229100, Pavir.9NG194700, Pavir.8KG205700, Pavir.5KG693600, Pavir.5KG411800, Pavir.9NG627800, Pavir.1NG407300, Pavir.7NG036500, Pavir.9NG586500, Pavir.5NG038200, Pavir.1NG130800, Pavir.7KG129700, Pavir.5KG044800, Pavir.7NG236000,
Pavir.1KG460200, Pavir.2NG512500, Pavir.9NG173400, Pavir.2KG580600, Pavir.9KG118100, Pavir.3NG049600, Pavir.1NG417600, Pavir.7KG180500, Pavir.6KG415300, Pavir.2KG375300, Pavir.5NG205500, Pavir.3KG109400, Pavir.2NG527000, Pavir.7KG213800, Pavir.6KG248500, Pavir.4NG145600, Pavir.4KG359200, Pavir.9KG488500, Pavir.2KG295000, Pavir.5NG263500, Pavir.8NG123800, Pavir.6NG003900, Pavir.5NG451800, Pavir.7KG194000, Pavir.3KG389900,
Pavir.9NG155100, Pavir.1NG403400, Pavir.J043000, Pavir.1NG215200, Pavir.8NG222800, Pavir.7KG241500, Pavir.9KG608300, Pavir.J574300, Pavir.J750800, Pavir.2NG444000, Pavir.3NG257800, Pavir.2KG441000, Pavir.9KG488900, Pavir.3KG314800, Pavir.1KG066900, Pavir.4KG228400, Pavir.9KG069600, Pavir.1KG553200, Pavir.9NG463000, Pavir.8NG034300, Pavir.4KG170300, Pavir.9KG569100, Pavir.J033800, Pavir.1NG509400, Pavir.8NG096800,
Pavir.5NG192300, Pavir.5KG205800, Pavir.4KG160300, Pavir.2NG579700, Pavir.5NG315300, Pavir.5NG423500, Pavir.5NG172600, Pavir.5KG374900, Pavir.9KG374400, Pavir.J165500, Pavir.5NG089500, Pavir.9KG358000, Pavir.8KG396800, Pavir.J658400, Pavir.9KG322800, Pavir.8NG235700, Pavir.1KG386800, Pavir.3NG128900, Pavir.1NG165300, Pavir.4KG080300, Pavir.5KG777500, Pavir.2KG363900, Pavir.6KG196300, Pavir.4KG198000, Pavir.6KG165700,
Pavir.3KG049800, Pavir.6NG001600, Pavir.J452600, Pavir.4NG159200, Pavir.9KG390600, Pavir.7KG394800, Pavir.4NG300400, Pavir.4NG245700, Pavir.5NG430500, Pavir.6NG272800, Pavir.5NG323600, Pavir.9KG024200, Pavir.8NG064700, Pavir.2NG389800, Pavir.J667200, Pavir.4KG195000, Pavir.3NG328900, Pavir.4NG334900, Pavir.J781200, Pavir.4KG267700, Pavir.6NG057500, Pavir.9NG764800, Pavir.6KG310700, Pavir.5KG391500, Pavir.6NG256900,
Pavir.3KG110500, Pavir.5NG546700, Pavir.3KG359000, Pavir.5NG547600, Pavir.7NG300800, Pavir.4KG046400, Pavir.3NG078800, Pavir.7NG153800, Pavir.7NG014700, Pavir.6NG002800, Pavir.5KG417500, Pavir.3KG034800, Pavir.1NG496200, Pavir.5KG001100, Pavir.J350100, Pavir.2KG579100, Pavir.2NG277900, Pavir.J250800, Pavir.2NG574100, Pavir.1KG478100, Pavir.5KG535400, Pavir.1NG131400, Pavir.2NG029100, Pavir.3KG193600, Pavir.7NG316000,
Pavir.3KG136700, Pavir.1NG273200, Pavir.7KG023200, Pavir.7KG102100, Pavir.3KG114700, Pavir.7KG200000, Pavir.2KG311400, Pavir.2KG042200, Pavir.9KG026900, Pavir.1NG473900, Pavir.5NG593900, Pavir.5NG491800, Pavir.5KG279700, Pavir.3KG551800, Pavir.7NG118500, Pavir.1NG534700, Pavir.7NG189900, Pavir.2NG047500, Pavir.2KG405800, Pavir.3NG141100, Pavir.5NG378800, Pavir.1NG447200, Pavir.4KG144700, Pavir.9KG247900, Pavir.3KG072500,
Pavir.5NG007100, Pavir.2KG534500, Pavir.3NG256400, Pavir.4NG243200, Pavir.9KG139000, Pavir.1KG238900, Pavir.1NG392100, Pavir.8NG122200, Pavir.3KG362100, Pavir.3KG198300, Pavir.3KG520600, Pavir.1NG291500, Pavir.9NG397200, Pavir.9KG165000, Pavir.5KG472900, Pavir.9KG015200, Pavir.5NG633400, Pavir.8NG042600, Pavir.3KG575000, Pavir.1NG559100, Pavir.2NG260400, Pavir.7KG129200, Pavir.1NG554800, Pavir.9NG527700, Pavir.8KG291000,
Pavir.9NG626100, Pavir.8NG267000, Pavir.3KG018900, Pavir.6NG278000, Pavir.8KG152700, Pavir.9NG674000, Pavir.9KG365800, Pavir.1NG526300, Pavir.8NG353700, Pavir.1KG229400, Pavir.3NG304600, Pavir.9NG336100, Pavir.8NG293800, Pavir.8NG274300, Pavir.3NG056700, Pavir.5NG645600, Pavir.9KG391200, Pavir.2NG220100, Pavir.6NG029900, Pavir.6KG069900, Pavir.6KG091700, Pavir.3KG328000, Pavir.6KG108300, Pavir.4KG197100, Pavir.6KG396300,
Pavir.5KG614500, Pavir.5NG222700, Pavir.9NG374600, Pavir.2KG437400, Pavir.5KG216800, Pavir.5NG614200, Pavir.J187300, Pavir.1KG517100, Pavir.9NG494700, Pavir.1NG348500, Pavir.6KG400500, Pavir.9NG840500, Pavir.7KG283400, Pavir.4KG159600, Pavir.1NG399300, Pavir.6KG290700, Pavir.1NG535500, Pavir.9NG675900, Pavir.5KG393500, Pavir.9KG465400, Pavir.5NG045000, Pavir.8KG241000, Pavir.4NG260100, Pavir.1KG457100, Pavir.1NG172000,
Pavir.8NG022000, Pavir.5NG619100, Pavir.3KG091200, Pavir.7NG166600, Pavir.4KG334500, Pavir.7NG170900, Pavir.2NG246200, Pavir.6KG077900, Pavir.J139400, Pavir.1KG499100, Pavir.9NG221100, Pavir.2KG440400, Pavir.4KG097400, Pavir.5NG412200, Pavir.5KG735500, Pavir.1KG530400, Pavir.2KG028600, Pavir.5KG277100, Pavir.9KG606600, Pavir.9KG103600, Pavir.2NG362600
